Glycolysis / Gluconeogenesis in Mycoplasma putrefaciens KS1
Subsystem of EMBL GEMs Mycoplasma putrefaciens KS1, a genome-scale metabolic model of Mycoplasma putrefaciens KS1. It holds 16 reactions and 16 genes.
The model file names no subsystems; reactions are grouped by the subsystem or pathway that their identifiers have in BiGG, VMH, KEGG or MetaCyc, so a group may be only a fragment of its pathway.

1. Enolase (ENO), EC 4.2.1.11
   D-Glycerate 2-phosphate ⇌ H2O + Phosphoenolpyruvate  (cytosol)
   Genes: WP_014035286.1

2. Pyruvate kinase (PYK), EC 2.7.1.40
   ADP + H+ + Phosphoenolpyruvate → ATP + Pyruvate  (cytosol)
   Genes: WP_014035277.1

3. L-lactate dehydrogenase (LDH_L), EC 1.1.1.27
   L-Lactate + NAD+ ⇌ H+ + NADH + Pyruvate  (cytosol)
   Genes: WP_014034795.1

4. Pyruvate dehydrogenase (PDH), EC 2.3.1.12
   CoA + NAD+ + Pyruvate → Acetyl-CoA + CO2 + NADH  (cytosol)
   Genes: (WP_014035266.1 and WP_014035267.1 and WP_014035268.1) or (WP_014035266.1 and WP_014035267.1 and WP_014035268.1 and WP_014035269.1)

5. Glucose 6 phosphate isomerase (G6PI3), EC 5.3.1.9
   Beta D glucose 6 phosphate ⇌ D-Fructose 6-phosphate  (cytosol)

6. Fructose 6-phosphate aldolase (F6PA), EC 4.1.2
   D-Fructose 6-phosphate ⇌ Dihydroxyacetone + Glyceraldehyde 3-phosphate  (cytosol)

7. Fructose-bisphosphate aldolase (FBA), EC 4.1.2.13
   D-Fructose 1,6-bisphosphate ⇌ Dihydroxyacetone phosphate + Glyceraldehyde 3-phosphate  (cytosol)
   Genes: WP_014035375.1

8. Triose-phosphate isomerase (TPI), EC 5.3.1.1
   Dihydroxyacetone phosphate ⇌ Glyceraldehyde 3-phosphate  (cytosol)
   Genes: WP_014034953.1 or WP_014035309.1

9. Glyceraldehyde-3-phosphate dehydrogenase (GAPD), EC 1.2.1.59
   Glyceraldehyde 3-phosphate + NAD+ + Phosphate ⇌ 3-Phospho-D-glyceroyl phosphate + H+ + NADH  (cytosol)
   Genes: WP_014034952.1

10. Phosphoglycerate kinase (PGK), EC 2.7.2.3
   3-Phospho-D-glycerate + ATP ⇌ 3-Phospho-D-glyceroyl phosphate + ADP  (cytosol)
   Genes: WP_014034953.1

11. Phosphofructokinase (PFK), EC 2.7.1.11
   ATP + D-Fructose 6-phosphate → ADP + D-Fructose 1,6-bisphosphate + H+  (cytosol)
   Genes: WP_014035278.1

12. Glucose-6-phosphate isomerase (PGI), EC 5.3.1.9
   D-Glucose 6-phosphate ⇌ D-Fructose 6-phosphate  (cytosol)
   Genes: WP_014035009.1

13. Glycine-cleavage complex (GCCc), EC 1.8.1.4
   NAD+ + Dihydrolipolprotein → H+ + NADH + Lipoylprotein  (cytosol)
   Genes: WP_014035266.1 or WP_014035274.1

14. Phosphoglycerate mutase (PGM), EC 5.4.2.12
   D-Glycerate 2-phosphate ⇌ 3-Phospho-D-glycerate  (cytosol)
   Genes: WP_014035307.1

15. Glucose-6-phosphate phosphatase (G6PP), EC 3.1.3.9
   D-Glucose 6-phosphate + H2O → D-Glucose + Phosphate  (cytosol)
   Genes: WP_014035330.1

16. Hexokinase (D-glucose:ATP) (HEX1), EC 2.7.1.2
   ATP + D-Glucose → ADP + D-Glucose 6-phosphate + H+  (cytosol)